Organism: Rubricella aquisinus. Proteins placed by automatic annotation (unreviewed entries).

Member: 3-hydroxyacyl-CoA dehydrogenase (EC 1.1.1.35). Genes: FHS89_000166 (A0A840WG86), FHS89_002107 (A0A840WNA2)
  a (3S)-3-hydroxyacyl-CoA + NAD(+) = a 3-oxoacyl-CoA + NADH + H(+) [RHEA:22432]
Other members. Genes: FHS89_001962 (A0A840WQJ3)

Pathway: fatty acid beta-oxidation (lipid metabolism) in Rubricella aquisinus.
